# SapurV1A.2065s0010 targets

Organism: Salix purpurea
Source: PlantRegMap
Method: promoter motif matches that lie in conserved elements or pass the FunTFBS conservation filter

Targets with a functional binding site (FunTFBS) (12):
SapurV1A.0425s0120, SapurV1A.0023s0100, SapurV1A.0061s0160, SapurV1A.0198s0030, SapurV1A.0390s0130, SapurV1A.1141s0070, SapurV1A.2367s0010, SapurV1A.0040s0050, SapurV1A.0213s0330, SapurV1A.0772s0030, SapurV1A.0003s0920, SapurV1A.3392s0020

Targets with a motif in a conserved element (80):
SapurV1A.0003s0090, SapurV1A.0004s0120, SapurV1A.0006s1530, SapurV1A.0010s0550, SapurV1A.0012s0570, SapurV1A.0016s0770, SapurV1A.0020s0700, SapurV1A.0025s0630, SapurV1A.0034s0240, SapurV1A.0037s0230, SapurV1A.0038s0180, SapurV1A.0041s0070, SapurV1A.0042s0380, SapurV1A.0043s0120, SapurV1A.0045s0010, SapurV1A.0045s0090, SapurV1A.0079s0240, SapurV1A.0081s0590, SapurV1A.0098s0510, SapurV1A.0102s0280, SapurV1A.0106s0100, SapurV1A.0116s0150, SapurV1A.0122s0550, SapurV1A.0126s0150, SapurV1A.0128s0360,
SapurV1A.0139s0290, SapurV1A.0149s0240, SapurV1A.0153s0380, SapurV1A.0166s0120, SapurV1A.0167s0090, SapurV1A.0173s0240, SapurV1A.0178s0150, SapurV1A.0184s0330, SapurV1A.0203s0110, SapurV1A.0214s0230, SapurV1A.0216s0020, SapurV1A.0236s0120, SapurV1A.0254s0080, SapurV1A.0258s0040, SapurV1A.0261s0140, SapurV1A.0277s0180, SapurV1A.0292s0040, SapurV1A.0292s0180, SapurV1A.0310s0240, SapurV1A.0317s0040, SapurV1A.0317s0060, SapurV1A.0329s0170, SapurV1A.0371s0040, SapurV1A.0376s0140, SapurV1A.0376s0280,
SapurV1A.0419s0020, SapurV1A.0477s0260, SapurV1A.0508s0070, SapurV1A.0570s0150, SapurV1A.0625s0130, SapurV1A.0634s0020, SapurV1A.0679s0160, SapurV1A.0711s0110, SapurV1A.0716s0060, SapurV1A.0762s0040, SapurV1A.0790s0140, SapurV1A.0845s0100, SapurV1A.0924s0030, SapurV1A.0946s0050, SapurV1A.0958s0170, SapurV1A.1018s0090, SapurV1A.1103s0010, SapurV1A.1207s0130, SapurV1A.1283s0010, SapurV1A.1389s0050, SapurV1A.1458s0020, SapurV1A.1544s0070, SapurV1A.1875s0010, SapurV1A.1944s0060, SapurV1A.2009s0010,
SapurV1A.2128s0030, SapurV1A.2350s0010, SapurV1A.3017s0010, SapurV1A.3804s0020, SapurV1A.4748s0010
